Mannose degradation

Organism: Picea abies
Source: Plant Reactome R-PAB-1119595; GO: mannose catabolic process (GO:0019309)

Inferred computationally, by protein orthology, from the curated rice pathway; names of forms and residue numbers follow that pathway's proteins.

Parent pathway: Carbohydrate metabolism

Steps in order:

Reaction 1: Mannokinase
Inputs: Man + ATP
Outputs: Man6P + ADP
Compartment: cytosol
Catalyst: MA_102714g0010, mannokinase activity (EC 2.7.1.7)
Where:
  Man = D-mannopyranose
  Man6P = D-mannopyranose 6-phosphate(2-)
Leads to: step 2
Leads on, in another pathway, to: Conversion of M6P to M1P (in GDP-mannose metabolism); Conversion of F6P to M6P (in GDP-mannose metabolism)

Reaction 2: mannose-6-phosphate->fructose-6-phosphate
Inputs: Man6P
Outputs: Fru(6)P
Compartment: cytosol
Where:
  Fru(6)P = beta-D-fructofuranose 6-phosphate(2-)
Follows, from another pathway: Conversion of G6P to F6P (in Ascorbate biosynthesis)

Members (1): MA_102714g0010